Clusters of the STRING functional association network
Organism: Trifolium pratense
Each line gives the genes, then the name.

L195_g048884, L195_g038955, L195_g044442, L195_g007707, L195_g008873 -> WRKY DNA -binding domain, and DNA binding domain
L195_g027222, L195_g036951, L195_g025337, L195_g025451, L195_g012722 -> Zn-cluster domain, and DNA binding domain
L195_g027847, L195_g030837, L195_g036724, L195_g043633, L195_g016942, L195_g017672, L195_g021092, L195_g021721, L195_g025151, L195_g008583, L195_g009895 -> Mixed, incl. Expansin, and WRKY transcription factor, group IIc
L195_g030837, L195_g036724, L195_g017672, L195_g021092, L195_g021721, L195_g025151 -> Mixed, incl. WRKY transcription factor, group IIc, and Expansin
L195_g052489, L195_g044964, L195_g023002, L195_g003382, L195_g011747 -> Hypusine synthesis from eIF5A-lysine
L195_g048967, L195_g051672, L195_g008715, expansin, L195_g032810, L195_g033630, L195_g041266, L195_g045714, L195_g026206, L195_g000736, L195_g006095, L195_g008695, L195_g008938, L195_g010284, L195_g012998 -> Mixed, incl. VQ motif-containing protein 8/17/18/20/21/25, and Cellular heat acclimation
L195_g048967, L195_g051672, L195_g032810, L195_g041266, L195_g045714, L195_g026206, L195_g008695, L195_g008938, L195_g010284, L195_g012998 -> Mixed, incl. VQ motif-containing protein 8/17/18/20/21/25, and Cellular heat acclimation
L195_g051672, L195_g032810, L195_g041266, L195_g008938, L195_g010284 -> VQ motif-containing protein 8/17/18/20/21/25, and Cellular heat acclimation
L195_g022463, L195_g025257, L195_g001441, L195_g003042, L195_g013093, L195_g014670 -> Mixed, incl. RhoGAP domain, and Syncytium formation
L195_g032422, L195_g043083, L195_g045123, L195_g018672, L195_g020705, L195_g025500, L195_g001601 -> G-box-binding factor-like, and DNA binding domain
L195_g050327, L195_g030210, L195_g039735, L195_g040377, L195_g020535, L195_g021949, L195_g023106, L195_g003676, L195_g003950, L195_g004970, L195_g013002 -> Mostly uncharacterized, incl. VHS domain, and Myb family transcription factor MPH1/MOF1
L195_g030210, L195_g039735, L195_g003676, L195_g004970, L195_g013002 -> Mixed, incl. VHS domain, and Myb family transcription factor MPH1/MOF1
L195_g050812, L195_g051641, L195_g051992, L195_g061023, L195_g053021, L195_g053269, L195_g054513, L195_g054715, L195_g062854, L195_g055007, L195_g063421, L195_g056490, L195_g056618, L195_g057104, L195_g029452, L195_g029661, L195_g030780, L195_g032476, L195_g033335, L195_g033499, L195_g034684, L195_g025830, L195_g036882, L195_g037602, L195_g037679, L195_g038317, L195_g038810, L195_g038819, L195_g039214, L195_g040111, L195_g041406, L195_g041959, L195_g043847, L195_g044223, L195_g046267, L195_g015356, L195_g015731, L195_g017365, L195_g021237, L195_g021545, L195_g025034, L195_g025583, L195_g000191, L195_g001206, L195_g002072, L195_g002144, L195_g003289, L195_g003668, L195_g009263, L195_g009440, L195_g010268, L195_g012256 -> Alditol phosphate metabolic process, and Lysophospholipid acyltransferase activity
L195_g050812, L195_g051641, L195_g051992, L195_g061023, L195_g053021, L195_g053269, L195_g054513, L195_g054715, L195_g062854, L195_g055007, L195_g056490, L195_g056618, L195_g057104, L195_g029452, L195_g030780, L195_g032476, L195_g033335, L195_g033499, L195_g034684, L195_g025830, L195_g036882, L195_g037602, L195_g037679, L195_g038317, L195_g038810, L195_g038819, L195_g040111, L195_g041406, L195_g041959, L195_g044223, L195_g046267, L195_g015356, L195_g017365, L195_g021237, L195_g021545, L195_g025034, L195_g025583, L195_g000191, L195_g001206, L195_g002072, L195_g002144, L195_g003289, L195_g003668, L195_g009263, L195_g009440, L195_g010268, L195_g012256 -> Alditol phosphate metabolic process, and Lysophospholipid acyltransferase activity
L195_g050812, L195_g061023, L195_g053269, L195_g054715, L195_g055007, L195_g056618, L195_g057104, L195_g029452, L195_g032476, L195_g033335, L195_g033499, L195_g034684, L195_g041959, L195_g046267, L195_g015356, L195_g021545, L195_g025034, L195_g025583, L195_g000191, L195_g001206, L195_g002144, L195_g003289, L195_g003668, L195_g009263, L195_g009440, L195_g010268, L195_g012256 -> Alditol phosphate metabolic process, and Lysophospholipid acyltransferase activity
L195_g050812, L195_g061023, L195_g053269, L195_g055007, L195_g056618, L195_g057104, L195_g029452, L195_g032476, L195_g033499, L195_g034684, L195_g015356, L195_g021545, L195_g025034, L195_g000191, L195_g001206, L195_g002144, L195_g003289, L195_g003668, L195_g009263, L195_g009440, L195_g010268, L195_g012256 -> Glycerol-3-phosphate dehydrogenase, NAD-dependent, and Phospholipid/glycerol acyltransferase
L195_g053269, L195_g056618, L195_g057104, L195_g029452, L195_g032476, L195_g034684, L195_g015356, L195_g021545, L195_g025034, L195_g000191, L195_g002144, L195_g003289, L195_g003668, L195_g009263, L195_g010268, L195_g012256 -> Glycerol-3-phosphate dehydrogenase, NAD-dependent, and Phospholipid/glycerol acyltransferase
L195_g053269, L195_g029452, L195_g032476, L195_g015356, L195_g021545, L195_g025034, L195_g000191, L195_g002144, L195_g003668, L195_g009263, L195_g012256 -> Glycerol-3-phosphate dehydrogenase, NAD-dependent, and Phospholipid/glycerol acyltransferase
L195_g053269, L195_g021545, L195_g025034, L195_g002144, L195_g003668, L195_g012256 -> Mixed, incl. NAD-dependent glycerol-3-phosphate dehydrogenase N-terminus, and Diacylglycerol metabolic process
L195_g054715, L195_g033335, L195_g041959, L195_g046267, L195_g025583 -> Carbohydrate kinase, FGGY, and FAD-dependent glycerol-3-phosphate dehydrogenase
L195_g051641, L195_g051992, L195_g053021, L195_g054513, L195_g062854, L195_g056490, L195_g030780, L195_g025830, L195_g036882, L195_g037602, L195_g037679, L195_g038317, L195_g038810, L195_g038819, L195_g040111, L195_g041406, L195_g044223, L195_g017365, L195_g021237, L195_g002072 -> Alditol catabolic process, and Glycerophosphodiester phosphodiesterase GDPD4
L195_g051641, L195_g051992, L195_g053021, L195_g054513, L195_g062854, L195_g025830, L195_g036882, L195_g037602, L195_g037679, L195_g038317, L195_g038819, L195_g040111, L195_g041406, L195_g017365, L195_g021237 -> Alditol catabolic process
L195_g051992, L195_g062854, L195_g037679, L195_g038819, L195_g017365 -> Alditol catabolic process
L195_g051641, L195_g054513, L195_g025830, L195_g036882, L195_g037602, L195_g040111, L195_g041406 -> Alditol catabolic process
L195_g063421, L195_g029661, L195_g039214, L195_g043847, L195_g015731 -> Glycerophosphodiester phosphodiesterase domain, and D-ribulokinase activity
L195_g058193, L195_g051456, L195_g051719, L195_g060772, L195_g053993, L195_g055339, L195_g029513, L195_g031580, L195_g039185, L195_g042074, L195_g042572, L195_g044109, L195_g025664, L195_g045691, L195_g046520, L195_g047368, L195_g015579, L195_g019515, L195_g019796, L195_g020426, L195_g022339, L195_g022634, L195_g022831, L195_g024313, L195_g021232, L195_g026512, L195_g026648, L195_g005300, L195_g006415, L195_g007836, L195_g009274, L195_g011580 -> Mixed, incl. Glycerophospholipid catabolism, and Protein depalmitoylation
L195_g058193, L195_g051719, L195_g060772, L195_g053993, L195_g055339, L195_g029513, L195_g039185, L195_g042074, L195_g042572, L195_g045691, L195_g046520, L195_g047368, L195_g019515, L195_g019796, L195_g022634, L195_g022831, L195_g021232, L195_g026512, L195_g007836, L195_g009274 -> Glycerophospholipid catabolism, and Conserved hypothetical protein CHP01589, plant
L195_g058193, L195_g051719, L195_g060772, L195_g053993, L195_g055339, L195_g029513, L195_g039185, L195_g045691, L195_g047368, L195_g022634, L195_g022831, L195_g021232, L195_g007836, L195_g009274 -> Conserved hypothetical protein CHP01589, plant, and Glycerophospholipid catabolism
L195_g060772, L195_g055339, L195_g029513, L195_g022634, L195_g007836 -> Mixed, incl. Plant protein 1589 of unknown function (A_thal_3526), and Senescence-associated carboxylesterase 101-like
L195_g058193, L195_g051719, L195_g047368, L195_g022831, L195_g021232 -> Mixed, incl. Plant protein 1589 of unknown function (A_thal_3526), and Protein depalmitoylation
L195_g051456, L195_g044109, L195_g015579, L195_g020426, L195_g024313, L195_g006415 -> Protein depalmitoylation, and Glycerophospholipid catabolic process
L195_g049507, L195_g058333, L195_g059900, L195_g051849, L195_g052981, L195_g054048, L195_g027400, L195_g028157, L195_g028420, L195_g028400, aquaporin-2, aquaporin-3, L195_g032034, L195_g033135, L195_g035850, L195_g037396, L195_g038413, L195_g041761, aquaporin-4, L195_g043570, L195_g046222, L195_g046852, L195_g015491, aquaporin-6, L195_g016699, L195_g018808, L195_g019771, L195_g020835, L195_g023054, L195_g023272, L195_g025620, L195_g025738, L195_g025787, L195_g026562, L195_g001905, L195_g002027, L195_g002414, L195_g004780, L195_g004838, L195_g005872, L195_g006238, L195_g007423, L195_g008245, L195_g010220, L195_g011689, KATNA1, L195_g013571, L195_g014784 -> Major intrinsic protein, and Microtubule severing
L195_g049507, L195_g058333, L195_g059900, L195_g051849, L195_g052981, L195_g054048, L195_g028157, L195_g028420, L195_g028400, aquaporin-3, L195_g032034, L195_g033135, L195_g037396, L195_g038413, L195_g041761, aquaporin-4, L195_g043570, L195_g046222, L195_g046852, L195_g015491, aquaporin-6, L195_g016699, L195_g018808, L195_g019771, L195_g023272, L195_g025620, L195_g025738, L195_g025787, L195_g026562, L195_g001905, L195_g002027, L195_g002414, L195_g004780, L195_g004838, L195_g005872, L195_g006238, L195_g007423, L195_g008245, L195_g010220, L195_g011689, KATNA1, L195_g013571, L195_g014784 -> Major intrinsic protein, and Microtubule severing
L195_g049507, L195_g058333, L195_g051849, L195_g028157, L195_g028420, L195_g028400, aquaporin-3, L195_g032034, L195_g033135, L195_g037396, L195_g038413, L195_g041761, aquaporin-4, L195_g043570, L195_g046222, L195_g046852, L195_g015491, aquaporin-6, L195_g016699, L195_g019771, L195_g023272, L195_g025620, L195_g025738, L195_g025787, L195_g026562, L195_g001905, L195_g002027, L195_g002414, L195_g004780, L195_g004838, L195_g005872, L195_g006238, L195_g010220, L195_g011689, KATNA1, L195_g014784 -> Major intrinsic protein, conserved site, and Microtubule severing
L195_g049507, L195_g058333, L195_g051849, L195_g028420, aquaporin-3, L195_g032034, L195_g037396, L195_g038413, L195_g041761, aquaporin-4, L195_g043570, L195_g046222, L195_g046852, L195_g015491, aquaporin-6, L195_g016699, L195_g023272, L195_g025620, L195_g025738, L195_g025787, L195_g026562, L195_g001905, L195_g002027, L195_g002414, L195_g006238, L195_g011689, L195_g014784 -> Major intrinsic protein, conserved site, and ATPase family AAA domain-containing protein ATAD2-like
L195_g058333, L195_g051849, L195_g032034, L195_g037396, L195_g041761, L195_g043570, L195_g046222, L195_g046852, L195_g015491, L195_g016699, L195_g023272, L195_g025620, L195_g025738, L195_g025787, L195_g026562, L195_g001905, L195_g002027, L195_g002414, L195_g006238, L195_g011689, L195_g014784 -> Major intrinsic protein, conserved site, and ATPase family AAA domain-containing protein ATAD2-like
L195_g058333, L195_g051849, L195_g037396, L195_g041761, L195_g046222, L195_g023272, L195_g025738, L195_g025787, L195_g026562, L195_g001905, L195_g002027, L195_g002414, L195_g006238, L195_g014784 -> Major intrinsic protein, conserved site, and ATPase family AAA domain-containing protein ATAD2-like
L195_g051849, L195_g041761, L195_g025787, L195_g026562, L195_g002027, L195_g002414 -> ATPase family AAA domain-containing protein ATAD2-like, and Major intrinsic protein, conserved site
L195_g032034, L195_g043570, L195_g016699, L195_g025620, L195_g011689 -> Mixed, incl. Aquaporin SIP1-1/2-like, and Positive regulation of histone H3-K9 dimethylation
L195_g028157, L195_g004780, L195_g004838, L195_g005872, L195_g010220 -> Microtubule severing
